1-deoxy-D-xylulose 5-phosphate biosynthesis in Spelaeicoccus albus

Class: Metabolic intermediate biosynthesis. Proteins placed by automatic annotation (unreviewed entries).

Sub-pathway: 1-deoxy-D-xylulose 5-phosphate from D-glyceraldehyde 3-phosphate and pyruvate
Step 1 of 1: 1-deoxy-D-xylulose-5-phosphate synthase (EC 2.2.1.7). Genes: dxs (BJY26_002477, A0A7Z0D3F9)
  D-glyceraldehyde 3-phosphate + pyruvate + H(+) = 1-deoxy-D-xylulose 5-phosphate + CO2 [RHEA:12605]
